MapMan bin: RNA processing > pre-mRNA splicing > U2-type-intron-specific major spliceosome > U4/U6 small nuclear ribonucleoprotein particle (snRNP)
Species: Selaginella moellendorffii
Database: MapMan bin assignment (PLAZA 5.0)
Identifier: 16.2.1.3
Parent bin: RNA processing > pre-mRNA splicing > U2-type-intron-specific major spliceosome
Child terms with annotated genes: RNA processing > pre-mRNA splicing > U2-type-intron-specific major spliceosome > U4/U6 small nuclear ribonucleoprotein particle (snRNP) > protein factor (PRPF3) (1); RNA processing > pre-mRNA splicing > U2-type-intron-specific major spliceosome > U4/U6 small nuclear ribonucleoprotein particle (snRNP) > protein factor (PRPF4) (1); RNA processing > pre-mRNA splicing > U2-type-intron-specific major spliceosome > U4/U6 small nuclear ribonucleoprotein particle (snRNP) > protein factor (PRPF31) (2); RNA processing > pre-mRNA splicing > U2-type-intron-specific major spliceosome > U4/U6 small nuclear ribonucleoprotein particle (snRNP) > protein factor (NHP2L1/SNU13) (3)

RNA processing > pre-mRNA splicing > U2-type-intron-specific major spliceosome > U4/U6 small nuclear ribonucleoprotein particle (snRNP) > protein factor (PRPF3) (1):
SMO340G0141

RNA processing > pre-mRNA splicing > U2-type-intron-specific major spliceosome > U4/U6 small nuclear ribonucleoprotein particle (snRNP) > protein factor (PRPF4) (1):
SMO356G0612

RNA processing > pre-mRNA splicing > U2-type-intron-specific major spliceosome > U4/U6 small nuclear ribonucleoprotein particle (snRNP) > protein factor (PRPF31) (2):
SMO118G0099 SMO139G0072

RNA processing > pre-mRNA splicing > U2-type-intron-specific major spliceosome > U4/U6 small nuclear ribonucleoprotein particle (snRNP) > protein factor (NHP2L1/SNU13) (3):
- SMO364G0635
- SMO147G0181
- SMO327G0021
